Metabolic network seed_Seed269799_3 of Geobacter metallireducens (strain ATCC 53774 / DSM 7210 / GS-15): one group of reactions.

- RXN0-5118.c (rxn08710): ADP-L-glycero-beta-D-manno-heptose + alpha-Kdo-(2->4)-alpha-Kdo-(2->6)-lipid A (E. coli) <=> ADP + H(+) + L-alpha-D-Hep-(1->5)-[alpha-Kdo-(2->4)]-alpha-Kdo-(2->6)-lipid A (E. coli) [cytoplasm]. Genes: peg.2575
- Nicotinate-nucleotide:dimethylbenzimidazole phospho-D-ribosyltransferase (rxn02897): nicotinate beta-D-ribonucleotide + 5,6-dimethylbenzimidazole <=> alpha-ribazole 5'-phosphate + H(+) + nicotinate [cytoplasm]. Genes: peg.495
- glycogen synthase (ADPGlc) (rxn08615): ADP + Glycogen <=> ADP-alpha-D-glucose + glycogen(n-1) [cytoplasm]. Genes: peg.2410 or peg.734
- GMP:diphosphate 5-phospho-alpha-D-ribosyltransferase (rxn00915): 5-phospho-alpha-D-ribose 1-diphosphate + guanine => GMP + diphosphate [cytoplasm]. Genes: peg.2263
- IMP:diphosphate phospho-D-ribosyltransferase (rxn00836): 5-phospho-alpha-D-ribose 1-diphosphate + hypoxanthine => IMP + diphosphate [cytoplasm]. Genes: peg.2263
- UDP-2,3-bis(3-hydroxytetradecanoyl)glucosamine:2,3-bis-(3-hydroxytetradecanoyl)-alpha-D-glucosaminyl-1-phosphate 2,3-bis(3-hydroxytetradecanoyl)-glucosaminyltransferase (rxn03159): UDP + lipid A disaccharide (E. coli) + H(+) <=> UDP-2-N,3-O-bis[(3R)-3-hydroxytetradecanoyl]-alpha-D-glucosamine + 2-N,3-O-bis[(3R)-3-hydroxytetradecanoyl]-alpha-D-glucosaminyl 1-phosphate [cytoplasm]. Genes: peg.2594
- 1-(5-phospho-D-ribosyl)-ATP:diphosphate phospho-alpha-D-ribosyl-transferase (rxn00789): 5-phospho-alpha-D-ribose 1-diphosphate + ATP => diphosphate + 1-(5-phospho-beta-D-ribosyl)-ATP [cytoplasm]. Genes: peg.2161 or (peg.2494 and peg.395)
- 5-phosphoribosylamine:diphosphate phospho-alpha-D-ribosyltransferase (glutamate-amidating) (rxn00790): 5-phospho-alpha-D-ribose 1-diphosphate + L-glutamine + H2O => diphosphate + 5-phospho-beta-D-ribosylamine + L-glutamate [cytoplasm]. Genes: peg.831
- S-methyl-5'-thioadenosine:phosphate S-methyl-5-thio-alpha-D-ribosyl-transferase (rxn01022): S-methyl-5'-thioadenosine + phosphate <=> 5-(methylsulfanyl)-alpha-D-ribose 1-phosphate + adenine [cytoplasm]. Genes: peg.3198
- Nicotinate D-ribonucleotide:diphosphate phosphoribosyltransferase (rxn01265): nicotinate beta-D-ribonucleotide + diphosphate <=> 5-phospho-alpha-D-ribose 1-diphosphate + H(+) + nicotinate [cytoplasm]. Genes: peg.2814
- Nicotinate-nucleotide:pyrophosphate phosphoribosyltransferase (carboxylating) (rxn02402): 5-phospho-alpha-D-ribose 1-diphosphate + 2 H(+) + quinolinate => nicotinate beta-D-ribonucleotide + diphosphate + CO2 [cytoplasm]. Genes: peg.1601
- Orotidine-5'-phosphate:diphosphate phospho-alpha-D-ribosyl-transferase (rxn01362): 5-phospho-alpha-D-ribose 1-diphosphate + orotate => orotidine 5'-phosphate + diphosphate [cytoplasm]. Genes: peg.830
- XMP:pyrophosphate phosphoribosyltransferase (rxn01544): 5-phospho-alpha-D-ribose 1-diphosphate + xanthine => XMP + diphosphate [cytoplasm]. Genes: peg.2263
- AMP:diphosphate phospho-D-ribosyltransferase (rxn00139): 5-phospho-alpha-D-ribose 1-diphosphate + adenine => diphosphate + AMP [cytoplasm]. Genes: peg.1263
- N-(5-Phospho-D-ribosyl)anthranilate:pyrophosphate phosphoribosyl-transferase (rxn00791): 5-phospho-alpha-D-ribose 1-diphosphate + anthranilate => diphosphate + N-(5-phospho-beta-D-ribosyl)anthranilate [cytoplasm]. Genes: peg.2661
- CMP-3-deoxy-D-manno-oct-2-ulosonate:lipid IVA 3-deoxy-D-manno-oct-2-ulosonate transferase (rxn03182): alpha-Kdo-(2->6)-lipid IVA (E. coli) + CMP + H(+) <=> CMP-3-deoxy-beta-D-manno-octulosonate + lipid IVA (E. coli) [cytoplasm]. Genes: peg.2592
- CMP-3-deoxy-D-manno-oct-2-ulosonate:(KDO)-lipid IVA 3-deoxy-D-manno-oct-2-ulosonate transferase (rxn03439): alpha-Kdo-(2->6)-lipid IVA (E. coli) + CMP-3-deoxy-beta-D-manno-octulosonate <=> CMP + alpha-Kdo-(2->4)-alpha-Kdo-(2->6)-lipid IVA (E. coli) + H(+) [cytoplasm]. Genes: peg.2592
- UDP-N-acetyl-D-glucosamine:N-acetyl-alpha-D-muramyl(oyl-L-Ala-gamma-D-Glu-L-Lys-D-Ala-D-Ala)-diphosphoundecaprenol 4-beta-N-acetylglucosaminlytransferase (rxn03933): UDP + beta-D-GlcNAc-(1->4)-Mur2Ac(oyl-L-Ala-gamma-D-Glu-L-Lys-D-Ala-D-Ala)-di-trans,octa-cis-undecaprenyl diphosphate + H(+) <=> UDP-N-acetyl-alpha-D-glucosamine + Mur2Ac(oyl-L-Ala-gamma-D-Glu-L-Lys-D-Ala-D-Ala)-di-trans,octa-cis-undecaprenyl diphosphate [cytoplasm]. Genes: peg.440
- UDP-N-acetyl-D-glucosamine:undecaprenyl-diphospho-N-acetylmuramoyl-L-alanyl-gamma-D-glutamyl-meso-2,6-diaminopimeloyl-D-alanyl-D-alanine 4-beta-N-acetylglucosaminlytransferase (rxn03408): UDP + di-trans,octa-cis-undecaprenyl diphospho-[N-acetyl-alpha-D-glucosaminyl-(1->4)]-N-acetyl-alpha-D-muramoyl-L-alanyl-D-glutamyl-meso-2,6-diaminopimeloyl-D-alanyl-D-alanine + H(+) <=> UDP-N-acetyl-alpha-D-glucosamine + di-trans,octa-cis-undecaprenyl diphospho-N-acetyl-alpha-D-muramoyl-L-alanyl-D-glutamyl-meso-2,6-diaminopimeloyl-D-alanyl-D-alanine [cytoplasm]. Genes: peg.440
- Amylomaltase (maltohexaose) (rxn08129): alpha-maltoheptaose + D-glucose <=> alpha-maltohexaose + D-maltose [cytoplasm]. Genes: peg.2832
- Amylomaltase (maltotriose) (rxn08126): D-glucose + alpha-maltotetraose <=> D-maltose + alpha-maltotriose [cytoplasm]. Genes: peg.2832
- Amylomaltase (maltotetraose) (rxn08127): alpha-maltopentaose + D-glucose <=> D-maltose + alpha-maltotetraose [cytoplasm]. Genes: peg.2832
- Amylomaltase (maltopentaose) (rxn08128): alpha-maltopentaose + D-maltose <=> alpha-maltohexaose + D-glucose [cytoplasm]. Genes: peg.2832
- UMP:diphosphate phospho-alpha-D-ribosyltransferase (rxn00711): 5-phospho-alpha-D-ribose 1-diphosphate + Uracil => diphosphate + UMP [cytoplasm]. Genes: peg.2085

Group: Transferases: glycosyltransferases (EC 2.4)
